MapMan bin: RNA processing > organelle machinery > RNA modification > C-to-U RNA editing > PPR-type RNA editing factor activities > RNA editing factor (MEF11)
Species: Oryza sativa Japonica Group
Database: MapMan bin assignment (MapMan store resource 541)
Identifier: 16.6.2.2.4.9
Parent bin: RNA processing > organelle machinery > RNA modification > C-to-U RNA editing > PPR-type RNA editing factor activities

Genes assigned to this bin (1):
- LOC4350793 (pentatricopeptide repeat-containing protein At4g14850)
